Organism: Colletotrichum chlorophyti. Proteins placed by automatic annotation (unreviewed entries).

Sub-pathway: precorrin-2 from uroporphyrinogen III
Step 1 of 1: uroporphyrinogen-III C-methyltransferase (EC 2.1.1.107); precorrin-2 dehydrogenase (EC 1.3.1.76). Genes: CCHL11_00850 (A0A1Q8S4V7)
  uroporphyrinogen III + 2 S-adenosyl-L-methionine = precorrin-2 + 2 S-adenosyl-L-homocysteine + H(+) [RHEA:32459]
  precorrin-2 + NAD(+) = sirohydrochlorin + NADH + 2 H(+) [RHEA:15613]

Sub-pathway: sirohydrochlorin from precorrin-2
Step 1 of 1: precorrin-2 dehydrogenase (EC 1.3.1.76). Genes: CCHL11_10031 (A0A1Q8RA82)
  precorrin-2 + NAD(+) = sirohydrochlorin + NADH + 2 H(+) [RHEA:15613]

Pathway: siroheme biosynthesis (porphyrin-containing compound metabolism) in Colletotrichum chlorophyti.
